Organism: Zostera marina
Source: MapMan bin assignment (PLAZA 5.0)

Genes assigned to this bin (2):
- Zosma01g32000
- Zosma06g18050

MapMan bin: Cell wall organisation > pectin > modification and degradation > polygalacturonase activities > polygalacturonase (PGX1)
Identifier: 21.3.5.1.3
Parent bin: Cell wall organisation > pectin > modification and degradation > polygalacturonase activities
